S-adenosyl-L-methionine biosynthesis in Methyloradius palustris

Class: Amino-acid biosynthesis. Proteins placed by automatic annotation (unreviewed entries).

Sub-pathway: S-adenosyl-L-methionine from L-methionine
Step 1 of 1: methionine adenosyltransferase (EC 2.5.1.6). Genes: metK (ZMTM_01490, A0A8D5JKG2)
  L-methionine + ATP + H2O = S-adenosyl-L-methionine + phosphate + diphosphate [RHEA:21080]
